Lysine metabolism in Psychroflexus sediminis DSM 19803
Subsystem of EMBL GEMs Psychroflexus sediminis DSM 19803, a genome-scale metabolic model of Psychroflexus sediminis DSM 19803. It holds 16 reactions and 10 genes.
The model file names no subsystems; reactions are grouped by the subsystem or pathway that their identifiers have in BiGG, VMH, KEGG or MetaCyc, so a group may be only a fragment of its pathway.

- L-Lysine + O2 => CO2 + H+ + H2O + 5-Aminopentanamide in the cytosol. Lysine oxygenase (EC 1.13.12.2), encoded by WP_093368242.1.
- H2O + 5-Aminopentanamide => 5-Aminopentanoate + Ammonia in the cytosol. APENTAMAH (EC 3.5.1.30), encoded by WP_093365475.1.
- 2-Oxoglutarate + 5-Aminopentanoate <=> L-Glutamate + 5-Oxopentanoate in the cytosol. 5-aminopentanoate:2-oxoglutarate aminotransferase (EC 2.6.1.48), encoded by WP_093365907.1.
- L-Glutamate + 2 Oxoadipate <=> 2-Oxoglutarate + L 2 Aminoadipate in the cytosol. 2 aminoadipate transaminase (EC 2.6.1.39), no gene assigned.
- 2-Oxoglutarate + D-Lysine <=> D-Glutamate + 6-Amino-2-oxohexanoate in the cytosol. D Lysine2 oxoglutarate aminotransferase, no gene assigned.
- 6-Amino-2-oxohexanoate <=> H2O + Delta1-Piperideine-2-carboxylate in the cytosol. PPD2CSPp spontaneous cyclization reaction, no gene assigned.
- H+ + NADPH + Delta1-Piperideine-2-carboxylate => NADP+ + L-Pipecolate in the cytosol. L PipecolateNADP 2 oxidoreductase (EC 1.5.1.21), no gene assigned.
- O2 + L-Pipecolate => H+ + Hydrogen peroxide + 2,3,4,5-Tetrahydropyridine-2-carboxylate in the cytosol. L Pipecolateoxygen 1 6 oxidoreductase (EC 1.5.3.7), no gene assigned.
- H+ + H2O + 2,3,4,5-Tetrahydropyridine-2-carboxylate <=> L 2 Aminoadipate 6 semialdehyde in the cytosol. AAPSAS (EC 1.2.1.31, 1.4.1.18), no gene assigned.
- H2O + NAD+ + L 2 Aminoadipate 6 semialdehyde => 2 H+ + NADH + L 2 Aminoadipate in the cytosol. L-aminoadipate-semialdehyde dehydrogenase (NADH) (EC 1.2.1.31), encoded by WP_093368044.1.
- H2O + NAD+ + 5-Oxopentanoate => 2 H+ + NADH + Glutarate in the cytosol. Glutarate-semialdehyde:NAD+ oxidoreductase (EC 1.2.1.20), encoded by WP_019037592.1 or WP_093365920.1.
- ATP + CoA + Glutarate => ADP + Phosphate + Glutaryl-CoA in the cytosol. Glutaryl-CoA synthetase (EC 6.2.1.6), encoded by WP_093368290.1.
- FAD + H+ + Glutaryl-CoA => Crotonoyl-CoA + CO2 + FADH2 in the cytosol. Glutaryl-CoA dehydrogenase (citosol) (EC 1.3.99.7), encoded by WP_093365438.1.
- L-Lysine <=> D-Lysine in the cytosol. Lysine racemase (EC 5.1.1.9), no gene assigned.
- H+ + 2 Oxoadipate + Lipoamide => CO2 + S-Glutaryldihydrolipoamide in the cytosol. 2 Oxoadipatelipoamde 2 oxidoreductase decarboxylating and acceptor succinylating (EC 1.2.4.2), encoded by WP_093368397.1.
- CoA + S-Glutaryldihydrolipoamide => Dihydrolipoamide + Glutaryl-CoA in the cytosol. Glutaryl CoAdihydrolipoamide S succinyltransferase (EC 2.3.1.61), encoded by WP_093368396.1.

Genes: WP_093368044.1, WP_093365475.1, WP_093365907.1, WP_093368290.1, WP_093368396.1, WP_093365438.1, WP_093368242.1, WP_093368397.1, WP_019037592.1, WP_093365920.1